A KEGG organism pathway
Organism: Streptomyces gobiensis (Prokaryotes > Bacteria > Actinomycetota > Streptomyces)
Genes are placed on KEGG's reference pathway by orthology. The organism may not use every step.

Reaction sequence 1
(1) Ammonia => L-Glutamine. ATP + L-Glutamate + Ammonia <=> ADP + Orthophosphate + L-Glutamine (R00253, EC 6.3.1.2). Catalysed by glutamine synthetase: test1122_01195, glnA (test1122_04265), test1122_04310, glnA (test1122_04535), test1122_12295.
(2) L-Glutamine => Carbamoyl phosphate. 2 ATP + L-Glutamine + HCO3- + H2O <=> 2 ADP + Orthophosphate + L-Glutamate + Carbamoyl phosphate (R00575, EC 6.3.5.5). Catalysed by carbamoyl-phosphate synthase large subunit: carB (test1122_00580); carbamoyl-phosphate synthase small subunit: carA (test1122_00585).
(3) Carbamoyl phosphate => L-Citrulline. Carbamoyl phosphate + L-Ornithine <=> Orthophosphate + L-Citrulline (R01398, EC 2.1.3.3). Catalysed by ornithine carbamoyltransferase: argF (test1122_21880).
(4) L-Citrulline => N-(L-Arginino)succinate. ATP + L-Citrulline + L-Aspartate <=> AMP + Diphosphate + N-(L-Arginino)succinate (R01954, EC 6.3.4.5). Catalysed by argininosuccinate synthase: test1122_01025.
(5) N-(L-Arginino)succinate => L-Arginine. N-(L-Arginino)succinate <=> Fumarate + L-Arginine (R01086, EC 4.3.2.1). Catalysed by argininosuccinate lyase: argH (test1122_01020).
(6) L-Arginine => CO2 + Ammonia. L-Arginine + 2 H2O <=> L-Ornithine + CO2 + 2 Ammonia (R13308, EC 3.5.3.27). Catalysed by arginine dihydrolase: test1122_04650.

Reaction sequence 2
(1) L-Glutamate => N-Acetyl-L-glutamate. Acetyl-CoA + L-Glutamate <=> CoA + N-Acetyl-L-glutamate (R00259, EC 2.3.1.1). Catalysed by amino-acid N-acetyltransferase: test1122_10990; glutamate N-acetyltransferase / amino-acid N-acetyltransferase: argJ (test1122_01070); N-acetylglutamate synthase: test1122_18245.
(2) N-Acetyl-L-glutamate => N-Acetyl-L-glutamate 5-phosphate. ATP + N-Acetyl-L-glutamate <=> ADP + N-Acetyl-L-glutamate 5-phosphate (R02649, EC 2.7.2.8). Catalysed by acetylglutamate kinase: argB (test1122_01065).
(3) N-Acetyl-L-glutamate 5-phosphate => N-Acetyl-L-glutamate 5-semialdehyde. N-Acetyl-L-glutamate 5-semialdehyde + Orthophosphate + NADP+ <=> N-Acetyl-L-glutamate 5-phosphate + NADPH + H+ (R03443, EC 1.2.1.38). Catalysed by N-acetyl-gamma-glutamyl-phosphate reductase: argC (test1122_01075).
(4) N-Acetyl-L-glutamate 5-semialdehyde => N-Acetylornithine. N-Acetylornithine + 2-Oxoglutarate <=> N-Acetyl-L-glutamate 5-semialdehyde + L-Glutamate (R02283, EC 2.6.1.11). Catalysed by acetylornithine/N-succinyldiaminopimelate aminotransferase: test1122_01060.
(5) N-Acetylornithine <=> L-Ornithine. N-Acetylornithine + L-Glutamate <=> L-Ornithine + N-Acetyl-L-glutamate (R02282, EC 2.3.1.35). Catalysed by glutamate N-acetyltransferase / amino-acid N-acetyltransferase: argJ.

Further reactions
* L-Glutamate <=> Ammonia. L-Glutamate + NAD+ + H2O <=> 2-Oxoglutarate + Ammonia + NADH + H+ (R00243, EC 1.4.1.2). Catalysed by glutamate dehydrogenase: test1122_08355.
* L-Arginine <=> L-Citrulline. L-Arginine + H2O <=> L-Citrulline + Ammonia (R00552, EC 3.5.3.6). Catalysed by arginine deiminase: test1122_21875.
* L-Glutamine => Ammonia. L-Glutamine + H2O <=> L-Glutamate + Ammonia (R00256, EC 3.5.1.2, 6.3.5.5). Catalysed by glutaminase: test1122_19735; carbamoyl-phosphate synthase large subunit: carB; carbamoyl-phosphate synthase small subunit: carA; phosphoribosylformylglycinamidine synthase subunit PurQ / glutaminase: purQ (test1122_14120).
* Urea => Ammonia + HCO3-. Urea + 2 H2O <=> HCO3- + 2 Ammonia (R13420, EC 3.5.1.5). Catalysed by urease subunit alpha: test1122_15845, test1122_20040, test1122_26170; urease subunit beta: test1122_26165; urease subunit gamma: test1122_26160; urease subunit gamma/beta: ureA (test1122_20045).
* 2-Oxoglutarate => L-Glutamate. L-Alanine + 2-Oxoglutarate <=> Pyruvate + L-Glutamate (R00258, EC 2.6.1.2). Catalysed by alanine-synthesizing transaminase: test1122_17605.
* 2-Oxoglutarate => L-Glutamate. L-Aspartate + 2-Oxoglutarate <=> Oxaloacetate + L-Glutamate (R00355, EC 2.6.1.1). Catalysed by aspartate aminotransferase: test1122_16155.

The pathway described above: Arginine biosynthesis - Streptomyces gobiensis
KEGG pathway sgob00220
Class: Metabolism > Amino acid metabolism

Modules complete in this genome
* Ornithine biosynthesis, glutamate => ornithine (M00028)
* Arginine biosynthesis, ornithine => arginine (M00844)
* Ornithine-ammonia cycle (M00978)
